Organism: Halomonas ventosae. Proteins placed by automatic annotation (unreviewed entries).

Member: phosphatidylglycerol--prolipoprotein diacylglyceryl transferase (EC 2.5.1.145). Genes: lgt (BCL64_103196, A0A2T0VQG2), lgt (DFO68_1394, A0A4R6GMK3), lgt (DFO68_11740, A0A4R6H7F1)
  L-cysteinyl-[prolipoprotein] + a 1,2-diacyl-sn-glycero-3-phospho-(1'-sn-glycerol) = an S-1,2-diacyl-sn-glyceryl-L-cysteinyl-[prolipoprotein] + sn-glycerol 1-phosphate + H(+) [RHEA:56712]

Pathway: lipoprotein biosynthesis (diacylglyceryl transfer) (protein modification) in Halomonas ventosae.
